Pathway: Tryptophan metabolism - Cyanobium gracile
KEGG pathway cgc00380
Organism: Cyanobium gracile (Prokaryotes > Bacteria > Cyanobacteriota > Cyanobium)
Projected from a reference pathway through KEGG orthologs, so not all of it need apply to this organism.
Class: Metabolism > Amino acid metabolism

Reactions:
* 3-Hydroxyanthranilate => Cinnavalininate. 2 3-Hydroxyanthranilate + 4 Oxygen <=> Cinnavalininate + 2 Superoxide + 2 Hydrogen peroxide + 2 H+ (R02670, EC 1.11.1.21, 1.11.1.6). Catalysed by catalase: Cyagr_0788; catalase-peroxidase: Cyagr_2580.
* Indole-3-acetaldehyde => Indole-3-acetate. Indole-3-acetaldehyde + NAD+ + H2O <=> Indole-3-acetate + NADH + H+ (R02678, EC 1.2.1.3). Catalysed by aldehyde dehydrogenase (NAD+): Cyagr_2982.
* 3-Indoleacetonitrile => Indole-3-acetate. 3-Indoleacetonitrile + 2 H2O <=> Indole-3-acetate + Ammonia (R03093, EC 3.5.5.1). Catalysed by nitrilase: Cyagr_1964.
* 2-Oxoadipate => Glutaryl-CoA. 2-Oxoadipate + CoA + NAD+ <=> Glutaryl-CoA + CO2 + NADH + H+ (R01933, EC 1.2.1.-). Catalysed by dihydrolipoyl dehydrogenase: Cyagr_1333.
* 5-Hydroxyindoleacetaldehyde => 5-Hydroxyindoleacetate. 5-Hydroxyindoleacetaldehyde + NAD+ + H2O <=> 5-Hydroxyindoleacetate + H+ + NADH (R04903, EC 1.2.1.3). Catalysed by aldehyde dehydrogenase (NAD+): Cyagr_2982.
